Galactose metabolism in Hyphomonas neptunium ATCC 15444

Class: Carbohydrate metabolism. Proteins placed by automatic annotation (unreviewed entries).

Member: UDP-glucose 4-epimerase (EC 5.1.3.2). Genes: galE (HNE_1200, Q0C2X5)
  UDP-alpha-D-glucose = UDP-alpha-D-galactose [RHEA:22168]
